prostaglandin biosynthesis in Mus musculus
Subsystem of MMR (Mouse-GEM), a genome-scale metabolic model of Mus musculus. It holds 69 reactions and 51 genes.

reaction | equation | compartment | EC | gene rule | PMID
HMR_1305: Prostaglandin-Endoperoxide Synthase | arachidonate + 2 O2 → prostaglandin G2 | endoplasmic reticulum | 1.14.99.1 | Ptgs1 or Ptgs2 | -
HMR_1307: Prostaglandin-Endoperoxide Synthase | 2 H+ + prostaglandin G2 → H2O + prostaglandin H2 | endoplasmic reticulum | 1.14.99.1 | Ptgs1 or Ptgs2 | -
HMR_1308 | prostaglandin H2 → prostaglandin I2 | endoplasmic reticulum | 5.3.99.4 | Ptgis | -
HMR_1310 | 6-oxo-prostaglandin F1alpha ⇌ H2O + prostaglandin I2 | endoplasmic reticulum | - | - | -
HMR_1313 | prostaglandin H2 → thromboxane A2 | endoplasmic reticulum | 5.3.99.5 | Tbxas1 | -
HMR_1315: HMR 1315 | H2O + thromboxane A2 ⇌ thromboxane B2 | endoplasmic reticulum | - | - | -
HMR_1317: HMR 1317 | NAD+ + thromboxane B2 → 11-dehydro-thromboxane B2 + H+ + NADH | cytosol | - | - | -
HMR_1319 | 6-oxo-prostaglandin E1 + 2 H+ + H2O ⇌ 6-oxo-prostaglandin F1alpha + H2O2 | cytosol | - | - | -
HMR_1318: HMR 1318 | 6-oxo-prostaglandin F1alpha ⇌ H2O + prostaglandin I2 | cytosol | - | - | -
HMR_1320 | NAD+ + prostaglandin F1alpha → 6-oxo-prostaglandin F1alpha + H+ + NADH | cytosol | - | - | -
HMR_1321: HMR 1321 | H2O + prostaglandin A2 ⇌ prostaglandin E2 | cytosol | 4.2.1.- | Rpp14 or Scarf2 | -
HMR_1324 | H2O + prostaglandin B2 ⇌ prostaglandin E2 | cytosol | - | - | -
HMR_1327 | H+ + NADPH + prostaglandin E2 → NADP+ + prostaglandin F2alpha | cytosol | 1.1.1.184, 1.1.1.189 | Cbr1 or Cbr3 or Dhrs4 | -
HMR_1328 | NAD+ + prostaglandin F2alpha → 15-keto-prostaglandin F2alpha + H+ + NADH | cytosol | - | - | -
HMR_1341 | H2O + prostaglandin-PGE2-glyceryl ester ⇌ glycerol + prostaglandin E2 | cytosol | 3.1.-.- | - | -
HMR_1342 | H2O + prostaglandin-PGE2-1-glyceryl ester ⇌ glycerol + prostaglandin E2 | cytosol | 3.1.-.- | - | -
HMR_1343 | H2O + prostaglandin-PGE2-3-glyceryl ester ⇌ glycerol + prostaglandin E2 | cytosol | 3.1.-.- | - | -
HMR_1347 | 2-arachidonoylglycerol + H2O ⇌ arachidonate + glycerol | cytosol | 3.5.1.99 | Faah | -
HMR_1346 | arachidonate + ethanolamine → anandamide + H2O | cytosol | 3.5.1.99 | Faah | -
HMR_1355 | arachidonate + O2 → 8-peroxy-(5Z,9E,11Z,14Z)-eicosatetraenoate + H+ | cytosol | - | - | -
HMR_1356 | 8-peroxy-(5Z,9E,11Z,14Z)-eicosatetraenoate + ascorbate + O2 → 5,9-cyclo-6,8-cycloperoxy-12-hydroperoxy-(10E,14Z)-eicosadienoate + monodehydroascorbate | cytosol | - | - | -
HMR_1357 | 5,9-cyclo-6,8,12-trihydroxy-(10E,14Z)-eicosadienoic acid + dehydroascorbic acid + H2O ⇌ 5,9-cyclo-6,8-cycloperoxy-12-hydroperoxy-(10E,14Z)-eicosadienoate + ascorbate + 2 H+ | cytosol | - | - | -
HMR_1359 | 9-peroxy-(5Z,7E,11Z,14Z)-eicosatetraenoate + ascorbate + O2 → 9,11-cycloperoxy-5-hydroperoxy-(6E,14Z)-eicosadienoate + monodehydroascorbate | cytosol | - | - | -
HMR_1360 | 5,9,11-trihydroxyprosta-(6E,14Z)-dien-1-oate + dehydroascorbic acid + H2O ⇌ 9,11-cycloperoxy-5-hydroperoxy-(6E,14Z)-eicosadienoate + ascorbate + 2 H+ | cytosol | - | - | -
HMR_1362 | 11-peroxy-(5Z,8Z,12E,14Z)-eicosatetraenoate + ascorbate + O2 → 9,11-cycloperoxy-15-hydroperoxy-(5Z,13E)-eicosadienoate + monodehydroascorbate | cytosol | - | - | -
HMR_1363 | 9,11,15-trihydroxyprosta-(5Z,13E)-dien-1-oate + H2O ⇌ 9,11-cycloperoxy-15-hydroperoxy-(5Z,13E)-eicosadienoate + 4 H+ | cytosol | - | - | -
HMR_1365 | 12-peroxy-(5Z,8Z,10E,14Z)-eicosatetraenoate + ascorbate + O2 → 11,15-cyclo-12,14-cycloperoxy-8-hydroperoxy-(5Z,9E)-eicosadienoate + monodehydroascorbate | cytosol | - | - | -
HMR_1366 | 11,15-cyclo-12,14-cycloperoxy-8-hydroperoxy-(5Z,9E)-eicosadienoate + 4 H+ ⇌ 11,15-cyclo-8,12,14-trihydroxy-(5Z,9E)-eicosadienoic acid + H2O | cytosol | - | - | -
HMR_1358 | 9-peroxy-(5Z,7E,11Z,14Z)-eicosatetraenoate + H+ ⇌ arachidonate + O2- | cytosol | - | - | -
HMR_1361 | 11-peroxy-(5Z,8Z,12E,14Z)-eicosatetraenoate + H+ ⇌ arachidonate + O2- | cytosol | - | - | -
HMR_1364 | 12-peroxy-(5Z,8Z,10E,14Z)-eicosatetraenoate + H+ ⇌ arachidonate + O2- | cytosol | - | - | -
HMR_1322 | prostaglandin A2 ⇌ prostaglandin C2 | cytosol | 5.3.-.- | - | -
HMR_1323 | prostaglandin B2 ⇌ prostaglandin C2 | cytosol | 5.3.3.9 | - | -
HMR_1333 | H2O + prostaglandin J2 ⇌ prostaglandin D2 | endoplasmic reticulum | - | - | -
HMR_1334 | 15-deoxy-PGD2 + H2O ⇌ prostaglandin D2 | cytosol | - | - | -
HMR_1329: (5Z, 13E)- (15S)-9Alpha, 11Alpha, 15-Trihydroxyprosta-5, 13-Dienoate:NADP+ 11-Oxidoreductase | H+ + NADPH + prostaglandin D2 → NADP+ + prostaglandin F2alpha | cytosol | 1.1.1.188 | Akr1c18 | -
HMR_1332: HMR 1332 | H2O + prostaglandin J2 ⇌ prostaglandin D2 | cytosol | - | - | -
HMR_1336 | NAD+ + prostaglandin D2 → 15-dehydro-prostaglandin D2 + H+ + NADH | cytosol | 1.1.1.184, 1.1.1.232 | Cbr1 or Cbr3 or Dhrs4 | -
HMR_1337 | 15-dehydro-prostaglandin D2 + 2 H+ ⇌ 13,14-dihydro-15-keto-PGD2 | cytosol | - | - | -
HMR_1338 | 15-deoxy-delta-12,14-PGD2 + H2O ⇌ prostaglandin D2 | cytosol | - | - | -
HMR_1383 | 9-deoxy-delta12-PGD2 + H2O ⇌ 2 H+ + prostaglandin D2 | cytosol | - | - | -
HMR_1339 | 12(S)-HHT + malonic-dialdehyde ⇌ prostaglandin H2 | cytosol | 5.3.99.5 | Tbxas1 | -
HMR_1312 | prostaglandin H2 → prostaglandin E2 | cytosol | 5.3.99.3 | Ptges or Ptges2 or Ptges3 | -
HMR_1325: HMR 1325 | prostaglandin H2 + thioredoxin → oxidized thioredoxin + prostaglandin F2alpha | cytosol | 1.11.1.20 | Prxl2b [Fam213b] | -
HMR_1330 | prostaglandin H2 → prostaglandin D2 | cytosol | 5.3.99.2 | Hpgds or Ptgds | -
HMR_1345 | H2O + prostaglandin-PGB2-glyceryl ester ⇌ prostaglandin-PGE2-glyceryl ester | cytosol | - | - | -
HMR_1344 | NAD+ + prostaglandin-PGE2-glyceryl ester → 15-oxo-prostaglandin E2-glyceryl ester + H+ + NADH | cytosol | 1.1.1.141 | Hpgd | -
HMR_1352 | 1-lyso-2-arachidonoyl-phosphatidate + H2O ⇌ 2-arachidonoylglycerol + Pi | cytosol | 3.1.3.4 | BC005764 or BC018242 or Plppr4 [D3Bwg0562e] or Lpin1 or Lpin2 or Lpin3 or Plpp1 [Ppap2a] or Plpp3 [Ppap2b] or Plpp2 [Ppap2c] or Plpp4 [Ppapdc1a] or Plpp5 [Ppapdc1b] | -
HMR_1350 | 2-arachidonoylglycerol + O2 → 12-hydroperoxyeicosatetraenoate-glyceryl-ester | cytosol | 1.14.99.1 | Ptgs1 or Ptgs2 | -
HMR_1370 | GSH + prostaglandin A2 → S-(PGA2)-glutathione | cytosol | 2.5.1.18 | Gsta13 [Gm3776] or Gsta1 or Gsta2 or Gsta3 or Gsta4 or Gstk1 or Gstm1 or Gstm2 or Gstm3 or Gstm4 or Gstm5 or Gsto1 or Gsto2 or Gstp1 or Gstt1 or Gstt2 or Gstz1 or Hpgds or Mgst1 or Mgst2 or Mgst3 or Ptges | -
HMR_1374 | 15-deoxy-delta-12,14-PGJ2 + H2O ⇌ delta-12-prostaglandin J2 | cytosol | - | - | -
HMR_1373: HMR 1373 | delta-12-prostaglandin J2 ⇌ prostaglandin J2 | cytosol | - | - | -
HMR_1367 | GSH + prostaglandin J2 → S-(PGJ2)-glutathione | cytosol | 2.5.1.18 | Gsta13 [Gm3776] or Gsta1 or Gsta2 or Gsta3 or Gsta4 or Gstk1 or Gstm1 or Gstm2 or Gstm3 or Gstm4 or Gstm5 or Gsto1 or Gsto2 or Gstp1 or Gstt1 or Gstt2 or Gstz1 or Hpgds or Mgst1 or Mgst2 or Mgst3 or Ptges | -
HMR_1375 | 15-deoxy-prostaglandin J2 + H2O ⇌ prostaglandin J2 | cytosol | - | - | -
HMR_1376 | 15-deoxy-prostaglandin J2 + H2O ⇌ delta-12-prostaglandin J2 | cytosol | - | - | -
HMR_1379 | delta-12-prostaglandin J2 + GSH → S-(9-deoxy-delta9,12-PGD2)-glutathione | cytosol | 2.5.1.18 | Gsta13 [Gm3776] or Gsta1 or Gsta2 or Gsta3 or Gsta4 or Gstk1 or Gstm1 or Gstm2 or Gstm3 or Gstm4 or Gstm5 or Gsto1 or Gsto2 or Gstp1 or Gstt1 or Gstt2 or Gstz1 or Hpgds or Mgst1 or Mgst2 or Mgst3 or Ptges | -
HMR_1382 | H+ + NADPH + S-(9-deoxy-delta9,12-PGD2)-glutathione → NADP+ + S-(11-OH-9-deoxy-delta9,12-PGD2)-glutathione | cytosol | 1.1.1.188 | Akr1c18 | -
HMR_1384 | 9-deoxy-delta12-PGD2 + GSH → S-(9-deoxy-delta12-PGD2)-glutathione | cytosol | 2.5.1.18 | Gsta13 [Gm3776] or Gsta1 or Gsta2 or Gsta3 or Gsta4 or Gstk1 or Gstm1 or Gstm2 or Gstm3 or Gstm4 or Gstm5 or Gsto1 or Gsto2 or Gstp1 or Gstt1 or Gstt2 or Gstz1 or Hpgds or Mgst1 or Mgst2 or Mgst3 or Ptges | -
HMR_1387 | H+ + NADPH + S-(9-deoxy-delta12-PGD2)-glutathione → NADP+ + S-(11-hydroxy-9-deoxy-delta12-PGD2)-glutathione | cytosol | 1.1.1.188 | Akr1c18 | -
HMR_1388: Arachidonate 15-Lipoxygenase | dihomo-gamma-linolenate + 2 O2 → 15-HpETrE | cytosol | 1.13.11.33 | Alox15 or Alox8 | -
HMR_1389 | 15(S)-HETrE + H2O ⇌ 15-HpETrE + 2 H+ | cytosol | - | - | -
HMR_1390: Prostaglandin-Endoperoxide Synthase | dihomo-gamma-linolenate + 2 O2 → prostaglandin G1 | cytosol | 1.14.99.1 | Ptgs1 or Ptgs2 | -
HMR_1391 | dihomo-gamma-linolenate + 2 O2 → prostaglandin G1 | endoplasmic reticulum | 1.14.99.1 | Ptgs1 or Ptgs2 | -
HMR_1393 | 2 H+ + prostaglandin G1 ⇌ H2O + prostaglandin H1 | endoplasmic reticulum | 1.14.99.1 | Ptgs1 or Ptgs2 | -
HMR_1395 | H2O + prostaglandin A1 ⇌ prostaglandin E1 | cytosol | 4.2.1.- | Rpp14 or Scarf2 | -
HMR_1394 | prostaglandin E1 ⇌ prostaglandin H1 | cytosol | 5.3.99.3 | Ptges or Ptges2 or Ptges3 | -
HMR_1398 | GSH + prostaglandin A1 → S-(PGA1)-glutathione | cytosol | 2.5.1.18 | Gsta13 [Gm3776] or Gsta1 or Gsta2 or Gsta3 or Gsta4 or Gstk1 or Gstm1 or Gstm2 or Gstm3 or Gstm4 or Gstm5 or Gsto1 or Gsto2 or Gstp1 or Gstt1 or Gstt2 or Gstz1 or Hpgds or Mgst1 or Mgst2 or Mgst3 or Ptges | -
HMR_1401 | prostaglandin A1 ⇌ prostaglandin C1 | cytosol | 5.3.3.9 | - | -
HMR_1402 | prostaglandin B1 ⇌ prostaglandin C1 | cytosol | 5.3.3.9 | - | -

Genes: Ptgs1, Ptgs2, Ptgis, Ptges, Ptges2, Ptges3, Tbxas1, Rpp14, Scarf2, Prxl2b, Cbr1, Cbr3, Dhrs4, Akr1c18, Hpgds, Ptgds, Hpgd, Faah, BC005764, BC018242, Plppr4, Lpin1, Lpin2, Lpin3, Plpp1, Plpp3, Plpp2, Plpp4, Plpp5, Gsta13, Gsta1, Gsta2, Gsta3, Gsta4, Gstk1, Gstm1, Gstm2, Gstm3, Gstm4, Gstm5, Gsto1, Gsto2, Gstp1, Gstt1, Gstt2, Gstz1, Mgst1, Mgst2, Mgst3, Alox15, Alox8